Organism: Physcomitrium patens
Source: MapMan bin assignment (MapMan 3, cosmoss V1.6)

Genes assigned to this bin (211):
Pp1s103_21V6.1, Pp1s103_24V6.1, Pp1s107_171V6.1, Pp1s107_173V6.1, Pp1s107_173V6.2, Pp1s107_63V6.1, Pp1s107_9V6.1, Pp1s108_25V6.1, Pp1s108_32V6.1, Pp1s109_136V6.1, Pp1s112_220V6.1, Pp1s123_59V6.1, Pp1s131_105V6.1, Pp1s133_110V6.1, Pp1s136_15V6.1, Pp1s138_79V6.1, Pp1s143_92V6.1, Pp1s143_92V6.2, Pp1s143_92V6.3, Pp1s143_92V6.4, Pp1s144_160V6.1, Pp1s147_62V6.1, Pp1s147_62V6.2, Pp1s147_75V6.1, Pp1s149_18V6.1,
Pp1s152_112V6.1, Pp1s153_92V6.1, Pp1s156_121V6.1, Pp1s156_68V6.1, Pp1s158_18V6.1, Pp1s158_19V6.1, Pp1s159_42V6.1, Pp1s164_61V6.1, Pp1s166_57V6.1, Pp1s168_83V6.1, Pp1s16_198V6.1, Pp1s16_213V6.1, Pp1s16_88V6.1, Pp1s16_88V6.2, Pp1s16_88V6.3, Pp1s16_88V6.4, Pp1s16_88V6.5, Pp1s171_61V6.1, Pp1s187_77V6.1, Pp1s187_88V6.1, Pp1s187_88V6.2, Pp1s188_74V6.1, Pp1s18_255V6.1, Pp1s18_325V6.1, Pp1s191_94V6.1,
Pp1s193_68V6.1, Pp1s197_126V6.1, Pp1s198_172V6.1, Pp1s199_57V6.1, Pp1s19_75V6.1, Pp1s1_653V6.1, Pp1s1_798V6.1, Pp1s1_835V6.1, Pp1s1_837V6.1, Pp1s205_14V6.1, Pp1s205_14V6.2, Pp1s205_14V6.3, Pp1s205_14V6.4, Pp1s205_14V6.5, Pp1s205_14V6.6, Pp1s205_14V6.7, Pp1s20_290V6.1, Pp1s210_68V6.1, Pp1s211_24V6.1, Pp1s214_61V6.1, Pp1s214_61V6.2, Pp1s218_100V6.1, Pp1s218_100V6.2, Pp1s21_379V6.1, Pp1s22_272V6.1,
Pp1s22_381V6.1, Pp1s232_44V6.1, Pp1s234_69V6.1, Pp1s244_15V6.1, Pp1s25_261V6.1, Pp1s263_45V6.1, Pp1s263_50V6.1, Pp1s272_37V6.1, Pp1s284_23V6.1, Pp1s287_37V6.1, Pp1s28_66V6.1, Pp1s28_66V6.2, Pp1s290_16V6.1, Pp1s290_16V6.2, Pp1s290_16V6.3, Pp1s29_101V6.1, Pp1s29_328V6.1, Pp1s2_156V6.1, Pp1s2_191V6.1, Pp1s2_507V6.1, Pp1s2_770V6.1, Pp1s307_59V6.1, Pp1s309_91V6.1, Pp1s316_13V6.1, Pp1s319_17V6.1,
Pp1s31_131V6.1, Pp1s325_31V6.1, Pp1s328_47V6.1, Pp1s328_47V6.2, Pp1s32_338V6.1, Pp1s32_338V6.2, Pp1s32_338V6.3, Pp1s334_26V6.1, Pp1s334_26V6.2, Pp1s334_26V6.3, Pp1s336_7V6.1, Pp1s336_7V6.2, Pp1s34_132V6.1, Pp1s34_31V6.1, Pp1s34_411V6.1, Pp1s34_415V6.1, Pp1s34_48V6.1, Pp1s35_107V6.1, Pp1s364_58V6.1, Pp1s364_61V6.1, Pp1s370_37V6.1, Pp1s370_37V6.2, Pp1s372_5V6.1, Pp1s372_8V6.1, Pp1s37_348V6.1,
Pp1s37_351V6.1, Pp1s382_30V6.1, Pp1s382_30V6.2, Pp1s384_28V6.1, Pp1s38_190V6.1, Pp1s38_220V6.1, Pp1s403_36V6.1, Pp1s40_127V6.1, Pp1s429_31V6.1, Pp1s429_31V6.2, Pp1s429_31V6.3, Pp1s429_31V6.4, Pp1s431_14V6.1, Pp1s442_5V6.1, Pp1s442_7V6.1, Pp1s442_7V6.2, Pp1s44_81V6.1, Pp1s49_200V6.1, Pp1s49_208V6.1, Pp1s4_293V6.1, Pp1s4_347V6.1, Pp1s4_434V6.1, Pp1s51_322V6.1, Pp1s52_184V6.1, Pp1s539_3V6.1,
Pp1s53_157V6.1, Pp1s56_122V6.1, Pp1s56_122V6.2, Pp1s56_196V6.1, Pp1s58_258V6.1, Pp1s58_59V6.1, Pp1s60_111V6.1, Pp1s60_111V6.2, Pp1s60_259V6.1, Pp1s61_131V6.1, Pp1s61_44V6.1, Pp1s62_94V6.2, Pp1s62_94V6.3, Pp1s62_94V6.4, Pp1s62_94V6.5, Pp1s62_94V6.7, Pp1s64_196V6.1, Pp1s65_109V6.1, Pp1s65_109V6.2, Pp1s65_59V6.1, Pp1s68_31V6.1, Pp1s68_31V6.2, Pp1s6_337V6.1, Pp1s70_212V6.1, Pp1s71_85V6.1,
Pp1s77_124V6.1, Pp1s77_88V6.1, Pp1s78_70V6.1, Pp1s78_70V6.2, Pp1s79_158V6.1, Pp1s79_158V6.2, Pp1s79_158V6.3, Pp1s79_158V6.4, Pp1s79_91V6.1, Pp1s7_119V6.1, Pp1s7_145V6.1, Pp1s7_163V6.1, Pp1s7_163V6.2, Pp1s7_442V6.1, Pp1s83_172V6.1, Pp1s83_8V6.1, Pp1s84_168V6.1, Pp1s86_52V6.1, Pp1s87_114V6.1, Pp1s88_108V6.1, Pp1s8_288V6.1, Pp1s91_220V6.1, Pp1s91_220V6.2, Pp1s91_220V6.3, Pp1s92_14V6.1,
Pp1s92_53V6.1, Pp1s92_53V6.2, Pp1s96_216V6.1, Pp1s96_216V6.2, Pp1s96_216V6.3, Pp1s97_71V6.1, Pp1s97_71V6.2, Pp1s98_167V6.1, Pp1s9_391V6.1, Pp1s9_71V6.1, Pp1s9_88V6.1

MapMan bin: signalling > calcium
Identifier: 30.3
Parent bin: signalling
